# Pyrimidine metabolism - Ferrimonas balearica
KEGG pathway fbl00240
Organism: Ferrimonas balearica (Prokaryotes > Bacteria > other Gammaproteobacteria > Ferrimonas)
Genes are placed on KEGG's reference pathway by orthology. The organism may not use every step.
Class: Metabolism > Nucleotide metabolism

## De novo pyrimidine biosynthesis, glutamine (+ PRPP) => UMP (module M00051, complete in this genome)
1. L-Glutamine => Carbamoyl phosphate. 2 ATP + L-Glutamine + HCO3- + H2O <=> 2 ADP + Orthophosphate + L-Glutamate + Carbamoyl phosphate (R00575, EC 6.3.5.5). Catalysed by carbamoyl-phosphate synthase large subunit: Fbal_2884; carbamoyl-phosphate synthase small subunit: Fbal_2885.
2. Carbamoyl phosphate => N-Carbamoyl-L-aspartate. Carbamoyl phosphate + L-Aspartate <=> Orthophosphate + N-Carbamoyl-L-aspartate (R01397, EC 2.1.3.2). Catalysed by aspartate carbamoyltransferase catalytic subunit: Fbal_3108; aspartate carbamoyltransferase regulatory subunit: Fbal_3109.
3. N-Carbamoyl-L-aspartate <=> (S)-Dihydroorotate. (S)-Dihydroorotate + H2O <=> N-Carbamoyl-L-aspartate (R01993, EC 3.5.2.3). Catalysed by dihydroorotase: Fbal_1619.
4. (S)-Dihydroorotate <=> Orotate. (S)-Dihydroorotate + Quinone <=> Orotate + Hydroquinone (R01868, EC 1.3.5.2). Catalysed by dihydroorotate dehydrogenase: Fbal_1884.
5. Orotate + 5-Phospho-alpha-D-ribose 1-diphosphate <=> Orotidine 5'-phosphate. Orotidine 5'-phosphate + Diphosphate <=> Orotate + 5-Phospho-alpha-D-ribose 1-diphosphate (R01870, EC 2.4.2.10). Catalysed by orotate phosphoribosyltransferase: Fbal_0128.
6. Orotidine 5'-phosphate => UMP. Orotidine 5'-phosphate <=> UMP + CO2 (R00965, EC 4.1.1.23). Catalysed by orotidine-5'-phosphate decarboxylase: Fbal_1934.

## Pyrimidine deoxyribonucleotide biosynthesis, UDP => dTTP (module M00938, complete in this genome)
1. UDP => dUDP. dUDP + Thioredoxin disulfide + H2O <=> Thioredoxin + UDP (R02018, EC 1.17.4.1). Catalysed by ribonucleoside-diphosphate reductase alpha chain: Fbal_1946; ribonucleoside-diphosphate reductase beta chain: Fbal_1947.
2. dUDP <=> dUTP. ATP + dUDP <=> ADP + dUTP (R02331, EC 2.7.4.6). Catalysed by nucleoside-diphosphate kinase: Fbal_2752.
3. dUTP => dUMP. dUTP + H2O <=> dUMP + Diphosphate (R02100, EC 3.6.1.23). Catalysed by dUTP diphosphatase: Fbal_0130.
4. dUMP => dTMP. dUMP + 5,10-Methylenetetrahydrofolate <=> Dihydrofolate + dTMP (R02101, EC 2.1.1.45). Catalysed by thymidylate synthase: Fbal_0717.
5. dTMP => dTDP. ATP + dTMP <=> ADP + dTDP (R02094, EC 2.7.4.9). Catalysed by dTMP kinase: Fbal_1862.
6. dTDP <=> dTTP. ATP + dTDP <=> ADP + dTTP (R02093, EC 2.7.4.6). Catalysed by nucleoside-diphosphate kinase: Fbal_2752.

## Pyrimidine ribonucleotide biosynthesis, UMP => UDP/UTP,CDP/CTP (module M00052, complete in this genome)
1. UMP <=> UDP. ATP + UMP <=> ADP + UDP (R00158, EC 2.7.4.22). Catalysed by uridylate kinase: Fbal_0954.
2. UDP <=> UTP. ATP + UDP <=> ADP + UTP (R00156, EC 2.7.4.6). Catalysed by nucleoside-diphosphate kinase: Fbal_2752.
3. UTP => CTP. ATP + UTP + Ammonia <=> ADP + Orthophosphate + CTP (R00571, EC 6.3.4.2). Catalysed by CTP synthase: Fbal_0844. Alternatively: ATP + UTP + L-Glutamine + H2O <=> ADP + Orthophosphate + CTP + L-Glutamate (R00573, EC 6.3.4.2). Catalysed by CTP synthase: Fbal_0844.
4. CTP <=> CDP. ATP + CDP <=> ADP + CTP (R00570, EC 2.7.4.6). Catalysed by nucleoside-diphosphate kinase: Fbal_2752.

## Deoxyribonucleotide biosynthesis, ADP/GDP/CDP/UDP => dATP/dGTP/dCTP/dUTP (module M00053, complete in this genome)
1. ADP => dADP. dADP + Thioredoxin disulfide + H2O <=> Thioredoxin + ADP (R02017, EC 1.17.4.1). Catalysed by ribonucleoside-diphosphate reductase alpha chain: Fbal_1946; ribonucleoside-diphosphate reductase beta chain: Fbal_1947.
2. dADP => dATP. ATP + dADP <=> ADP + dATP (R01137, EC 2.7.4.6). Catalysed by nucleoside-diphosphate kinase: Fbal_2752.
3. New starting compound: GDP => dGDP. dGDP + Thioredoxin disulfide + H2O <=> GDP + Thioredoxin (R02019, EC 1.17.4.1). Catalysed by ribonucleoside-diphosphate reductase alpha chain: Fbal_1946; ribonucleoside-diphosphate reductase beta chain: Fbal_1947.
4. dGDP => dGTP. ATP + dGDP <=> ADP + dGTP (R01857, EC 2.7.4.6). Catalysed by nucleoside-diphosphate kinase: Fbal_2752.
5. New starting compound: CDP => dCDP. dCDP + Thioredoxin disulfide + H2O <=> Thioredoxin + CDP (R02024, EC 1.17.4.1). Catalysed by ribonucleoside-diphosphate reductase alpha chain: Fbal_1946; ribonucleoside-diphosphate reductase beta chain: Fbal_1947.
6. dCDP <=> dCTP. ATP + dCDP <=> ADP + dCTP (R02326, EC 2.7.4.6). Catalysed by nucleoside-diphosphate kinase: Fbal_2752.
7. New starting compound: UDP => dUDP. Reaction R02018 (Fbal_1946, Fbal_1947), as in step 1 of module M00938.
8. dUDP <=> dUTP. Reaction R02331 (Fbal_2752), as in step 2 of module M00938.

## Further reactions
* Uracil => UMP. UMP + Diphosphate <=> Uracil + 5-Phospho-alpha-D-ribose 1-diphosphate (R00966, EC 2.4.2.9). Catalysed by uracil phosphoribosyltransferase: Fbal_1255.
* UMP => Uridine. UMP + H2O <=> Uridine + Orthophosphate (R00963, EC 3.1.3.5, 3.1.3.-). Catalysed by 5'-nucleotidase: Fbal_1250; 5'/3'-nucleotidase: 5'-nucleotidase (Fbal_0850); pyrimidine 5'-nucleotidase: Fbal_1309.
* Uridine => UMP. ATP + Uridine <=> ADP + UMP (R00964, EC 2.7.1.48). Catalysed by uridine kinase: Fbal_1858.
* Uracil <=> Pseudouridine 5'-phosphate. Uracil + D-Ribose 5-phosphate <=> Pseudouridine 5'-phosphate + H2O (R01055, EC 4.2.1.70). Catalysed by pseudouridylate synthase: Fbal_0380.
* UMP => Uracil. UMP + H2O <=> Uracil + D-Ribose 5-phosphate (R12955, EC 3.2.2.10). Catalysed by pyrimidine/purine-5'-nucleotide nucleosidase: Fbal_2807.
* Uridine => UMP. UTP + Uridine <=> UDP + UMP (R00967). Catalysed by uridine kinase: Fbal_1858.
* Uridine => UMP. GTP + Uridine <=> GDP + UMP (R00968, EC 2.7.1.48). Catalysed by uridine kinase: Fbal_1858.
* Uridine => UMP. ITP + Uridine <=> IDP + UMP (R00970). Catalysed by uridine kinase: Fbal_1858.
* Uridine <=> Uracil. Uridine + Orthophosphate <=> Uracil + alpha-D-Ribose 1-phosphate (R01876, EC 2.4.2.3). Catalysed by uridine phosphorylase: Fbal_3313, Fbal_0543.
* Uridine => UMP. dGTP + Uridine <=> dGDP + UMP (R01880). Catalysed by uridine kinase: Fbal_1858.
* Uridine => UMP. dTTP + Uridine <=> dTDP + UMP (R02097). Catalysed by uridine kinase: Fbal_1858.
* Uridine => UMP. dCTP + Uridine <=> dCDP + UMP (R02327). Catalysed by uridine kinase: Fbal_1858.
* Uridine => UMP. dUTP + Uridine <=> dUDP + UMP (R02332). Catalysed by uridine kinase: Fbal_1858.
* dUMP => dUDP. ATP + dUMP <=> ADP + dUDP (R02098, EC 2.7.4.9). Catalysed by dTMP kinase: Fbal_1862.
* dUMP => Deoxyuridine. dUMP + H2O <=> Deoxyuridine + Orthophosphate (R02102, EC 3.1.3.5, 3.1.3.89, 3.1.3.-). Catalysed by 5'-nucleotidase: Fbal_1250; 5'/3'-nucleotidase: 5'-nucleotidase; 5'-deoxynucleotidase: Fbal_0710, Fbal_2374; pyrimidine 5'-nucleotidase: Fbal_1309.
* Deoxyuridine => dUMP. ATP + Deoxyuridine <=> ADP + dUMP (R02099, EC 2.7.1.21). Catalysed by thymidine kinase: Fbal_0983.
* Deoxyuridine <=> Uracil. Deoxyuridine + Orthophosphate <=> Uracil + 2-Deoxy-D-ribose 1-phosphate (R02484, EC 2.4.2.3, 2.4.2.4). Catalysed by uridine phosphorylase: Fbal_3313, Fbal_0543; thymidine phosphorylase: Fbal_2856.
* dTMP => Thymidine. dTMP + H2O <=> Thymidine + Orthophosphate (R01569, EC 3.1.3.5, 3.1.3.89, 3.1.3.-). Catalysed by 5'-nucleotidase: Fbal_1250; 5'/3'-nucleotidase: 5'-nucleotidase; 5'-deoxynucleotidase: Fbal_0710, Fbal_2374; pyrimidine 5'-nucleotidase: Fbal_1309.
* Thymidine => dTMP. ATP + Thymidine <=> ADP + dTMP (R01567, EC 2.7.1.21). Catalysed by thymidine kinase: Fbal_0983.
* dTMP => Thymine. dTMP + H2O <=> Thymine + 2-Deoxy-D-ribose 1-phosphate (R12956, EC 3.2.2.10). Catalysed by pyrimidine/purine-5'-nucleotide nucleosidase: Fbal_2807.
* Thymidine <=> Thymine + 2-Deoxy-D-ribose 1-phosphate. Thymidine + Orthophosphate <=> Thymine + 2-Deoxy-D-ribose 1-phosphate (R01570, EC 2.4.2.4). Catalysed by thymidine phosphorylase: Fbal_2856.
* dTTP => dTMP. dTTP + H2O <=> dTMP + Diphosphate (R11323, EC 3.6.1.9, 3.6.1.-). Catalysed by nucleoside triphosphate diphosphatase: Fbal_0843; nucleoside triphosphate pyrophosphatase: Fbal_3461.
* UTP => UMP. UTP + H2O <=> UMP + Diphosphate (R00662, EC 3.6.1.9, 3.6.1.-). Catalysed by nucleoside triphosphate diphosphatase: Fbal_0843; nucleoside triphosphate pyrophosphatase: Fbal_3461.
* UTP => dUTP. UTP + Formate <=> dUTP + CO2 + H2O (R11635, EC 1.1.98.6). Catalysed by ribonucleoside-triphosphate reductase (formate): Fbal_1820.
* CTP => CMP. CTP + H2O <=> CMP + Diphosphate (R00515, EC 3.6.1.65, 3.6.1.9, 3.6.1.-). Catalysed by nucleoside triphosphate diphosphatase: Fbal_0843; nucleoside triphosphate pyrophosphatase: Fbal_3461; (d)CTP diphosphatase: Fbal_0702.
* CMP => Cytosine. CMP + H2O <=> Cytosine + D-Ribose 5-phosphate (R00510, EC 3.2.2.10). Catalysed by pyrimidine/purine-5'-nucleotide nucleosidase: Fbal_2807.
* Cytosine => Uracil. Cytosine + H2O <=> Uracil + Ammonia (R00974, EC 3.5.4.1). Catalysed by cytosine/creatinine deaminase: Fbal_2173.
* Cytidine => CMP. ATP + Cytidine <=> ADP + CMP (R00513, EC 2.7.1.48). Catalysed by uridine kinase: Fbal_1858.
* CMP => Cytidine. CMP + H2O <=> Cytidine + Orthophosphate (R00511, EC 3.1.3.5, 3.1.3.-). Catalysed by 5'-nucleotidase: Fbal_1250; 5'/3'-nucleotidase: 5'-nucleotidase; pyrimidine 5'-nucleotidase: Fbal_1309.
* Cytidine => CMP. UTP + Cytidine <=> UDP + CMP (R00516). Catalysed by uridine kinase: Fbal_1858.
* CMP <=> CDP. ATP + CMP <=> ADP + CDP (R00512, EC 2.7.4.25). Catalysed by CMP/dCMP kinase: Fbal_1939.
* dCTP => dCMP. dCTP + H2O <=> dCMP + Diphosphate (R01668, EC 3.6.1.65). Catalysed by (d)CTP diphosphatase: Fbal_0702.
* dCMP => Deoxycytidine. dCMP + H2O <=> Deoxycytidine + Orthophosphate (R01664, EC 3.1.3.5, 3.1.3.89, 3.1.3.-). Catalysed by 5'-nucleotidase: Fbal_1250; 5'/3'-nucleotidase: 5'-nucleotidase; 5'-deoxynucleotidase: Fbal_0710, Fbal_2374; pyrimidine 5'-nucleotidase: Fbal_1309.
* dCMP <=> dCDP. ATP + dCMP <=> ADP + dCDP (R01665, EC 2.7.4.25). Catalysed by CMP/dCMP kinase: Fbal_1939.
* 2'-Deoxy-5-hydroxymethylcytidine-5'-diphosphate => 2'-Deoxy-5-hydroxymethylcytidine-5'-triphosphate. 2'-Deoxy-5-hydroxymethylcytidine-5'-diphosphate + ATP <=> 2'-Deoxy-5-hydroxymethylcytidine-5'-triphosphate + ADP (R00139, EC 2.7.4.6). Catalysed by nucleoside-diphosphate kinase: Fbal_2752.
* Deoxycytidine => Deoxyuridine. Deoxycytidine + H2O <=> Deoxyuridine + Ammonia (R02485, EC 3.5.4.5). Catalysed by cytidine deaminase: Fbal_1401.
* dCTP => dUTP. dCTP + H2O <=> dUTP + Ammonia (R02325, EC 3.5.4.13). Catalysed by dCTP deaminase: Fbal_1859.
* Cytidine => CMP. GTP + Cytidine <=> GDP + CMP (R00517, EC 2.7.1.48). Catalysed by uridine kinase: Fbal_1858.
* Cytidine => CMP. dATP + Cytidine <=> dADP + CMP (R01548). Catalysed by uridine kinase: Fbal_1858.
* Cytidine => Uridine. Cytidine + H2O <=> Uridine + Ammonia (R01878, EC 3.5.4.5). Catalysed by cytidine deaminase: Fbal_1401.
* Cytidine => CMP. dGTP + Cytidine <=> dGDP + CMP (R02091). Catalysed by uridine kinase: Fbal_1858.
* Cytidine => CMP. dCTP + Cytidine <=> dCDP + CMP (R02371). Catalysed by uridine kinase: Fbal_1858.
* Cytidine => CMP. dUTP + Cytidine <=> dUDP + CMP (R02372). Catalysed by uridine kinase: Fbal_1858.
* CTP => dCTP. CTP + Formate <=> dCTP + CO2 + H2O (R11636, EC 1.1.98.6). Catalysed by ribonucleoside-triphosphate reductase (formate): Fbal_1820.
* 5-Methylcytosine => Thymine. 5-Methylcytosine + H2O <=> Thymine + Ammonia (R01411, EC 3.5.4.1). Catalysed by cytosine/creatinine deaminase: Fbal_2173.
* Pseudouridine => Pseudouridine 5'-phosphate. ATP + Pseudouridine <=> ADP + Pseudouridine 5'-phosphate (R03315, EC 2.7.1.83). Catalysed by pseudouridine kinase: Fbal_0379.
* 2',3'-Cyclic UMP => 3'-UMP. 2',3'-Cyclic UMP + H2O <=> 3'-UMP (R03538, EC 3.1.4.16). Catalysed by 2',3'-cyclic-nucleotide 2'-phosphodiesterase / 3'-nucleotidase: Fbal_1345.
* 3'-UMP => Uridine. 3'-UMP + H2O <=> Uridine + Orthophosphate (R01877, EC 3.1.3.6). Catalysed by 2',3'-cyclic-nucleotide 2'-phosphodiesterase / 3'-nucleotidase: Fbal_1345; 5'/3'-nucleotidase: 5'-nucleotidase.
* 2',3'-Cyclic CMP => 3'-CMP. 2',3'-Cyclic CMP + H2O <=> 3'-CMP (R03929, EC 3.1.4.16). Catalysed by 2',3'-cyclic-nucleotide 2'-phosphodiesterase / 3'-nucleotidase: Fbal_1345.
* 3'-CMP => Cytidine. 3'-CMP + H2O <=> Cytidine + Orthophosphate (R02370, EC 3.1.3.6). Catalysed by 2',3'-cyclic-nucleotide 2'-phosphodiesterase / 3'-nucleotidase: Fbal_1345; 5'/3'-nucleotidase: 5'-nucleotidase.

## Modules complete in this genome
* De novo pyrimidine biosynthesis, glutamine (+ PRPP) => UMP (M00051)
* Pyrimidine ribonucleotide biosynthesis, UMP => UDP/UTP,CDP/CTP (M00052)
* Deoxyribonucleotide biosynthesis, ADP/GDP/CDP/UDP => dATP/dGTP/dCTP/dUTP (M00053)
* Pyrimidine deoxyribonucleotide biosynthesis, UDP => dTTP (M00938)
